# A6KNN7
Organism: Rattus norvegicus (translated from human by orthology)
Identifier: A6KNN7

Regulation collected from pathway and interaction resources:
Binding partners, no direction known: Cd69 [HuRI, IntAct; PMID 25416956, 32296183]; Ldlrad1 [HuRI, IntAct; PMID 25416956, 31515488, 32296183]